Organism: Kaistia soli DSM 19436. Proteins placed by automatic annotation (unreviewed entries).

Sub-pathway: menaquinol from 1,4-dihydroxy-2-naphthoate
Step 2 of 2: demethylmenaquinone methyltransferase (EC 2.1.1.163); 2-methoxy-6-polyprenyl-1,4-benzoquinol methylase (EC 2.1.1.201). Genes: ubiE (SAMN02745157_2803, A0A1M5DUS8)
  a 2-demethylmenaquinol + S-adenosyl-L-methionine = a menaquinol + S-adenosyl-L-homocysteine + H(+) [RHEA:42640]
  a 2-methoxy-6-(all-trans-polyprenyl)benzene-1,4-diol + S-adenosyl-L-methionine = a 5-methoxy-2-methyl-3-(all-trans-polyprenyl)benzene-1,4-diol + S-adenosyl-L-homocysteine + H(+) [RHEA:28286]

Pathway: menaquinone biosynthesis (quinol/quinone metabolism) in Kaistia soli DSM 19436.
